Organism: Homo sapiens

Predicted complexes listed under this subunit:
- [this subunit], LPAR3 [hu.MAP2]
- [this subunit], SOAT1, LPAR3 [hu.MAP2]
- [this subunit], NKAIN1, LPAR3 [hu.MAP3]
- [this subunit], SOAT1, LYPD6, TMEM68, TMEM245 [hu.MAP2]

Subunit: SEMA7A